Tetrahydrofolate interconversion in Bartonella birtlesii LL-WM9

Class: One-carbon metabolism. Proteins placed by automatic annotation (unreviewed entries).

Member: glycine hydroxymethyltransferase (EC 2.1.2.1); D-alanine 2-hydroxymethyltransferase (EC 2.1.2.7). Genes: glyA (ME7_00432, J0YRY7)
  (6R)-5,10-methylene-5,6,7,8-tetrahydrofolate + glycine + H2O = (6S)-5,6,7,8-tetrahydrofolate + L-serine [RHEA:15481]
  (6R)-5,10-methylene-5,6,7,8-tetrahydrofolate + D-alanine + H2O = 2-methylserine + (6S)-5,6,7,8-tetrahydrofolate [RHEA:10064]
Member: formate--tetrahydrofolate ligase (EC 6.3.4.3). Genes: fhs (ME7_01169, J1IY35)
  (6S)-5,6,7,8-tetrahydrofolate + formate + ATP = (6R)-10-formyltetrahydrofolate + ADP + phosphate [RHEA:20221]
Member: methylenetetrahydrofolate dehydrogenase (NADP(+)) (EC 1.5.1.5); methenyltetrahydrofolate cyclohydrolase (EC 3.5.4.9). Genes: folD (ME7_00236, J1J3J5)
  (6R)-5,10-methylene-5,6,7,8-tetrahydrofolate + NADP(+) = (6R)-5,10-methenyltetrahydrofolate + NADPH [RHEA:22812]
  (6R)-5,10-methenyltetrahydrofolate + H2O = (6R)-10-formyltetrahydrofolate + H(+) [RHEA:23700]
